A KEGG organism pathway
Organism: Halanaerobium praevalens (Prokaryotes > Bacteria > Clostridia > Halanaerobium)
The steps and any description are KEGG's general ones. This genome's genes are matched to them by orthology.

[Reaction sequence 1 (genes listed for only part of it)]
1) Malonyl-[acyl-carrier protein] => Malonyl-[acp] methyl ester. Reaction R09543. No gene is listed for this step.
2) Malonyl-[acp] methyl ester => 3-Ketoglutaryl-[acp] methyl ester. Malonyl-[acp] methyl ester + Malonyl-[acyl-carrier protein] <=> 3-Ketoglutaryl-[acp] methyl ester + CO2 + Acyl-carrier protein (R10115, EC 2.3.1.179). Catalysed by 3-oxoacyl-[acyl-carrier-protein] synthase II: Hprae_1253.
3) 3-Ketoglutaryl-[acp] methyl ester => 3-Hydroxyglutaryl-[acp] methyl ester. 3-Ketoglutaryl-[acp] methyl ester + NADPH + H+ <=> 3-Hydroxyglutaryl-[acp] methyl ester + NADP+ (R10116, EC 1.1.1.100). Catalysed by 3-oxoacyl-[acyl-carrier protein] reductase: Hprae_0778.
4) 3-Hydroxyglutaryl-[acp] methyl ester => Enoylglutaryl-[acp] methyl ester. 3-Hydroxyglutaryl-[acp] methyl ester <=> Enoylglutaryl-[acp] methyl ester + H2O (R10117, EC 4.2.1.59). Catalysed by 3-hydroxyacyl-[acyl-carrier-protein] dehydratase: Hprae_1944.
5) Enoylglutaryl-[acp] methyl ester => Glutaryl-[acp] methyl ester. Reaction R10118. No gene is listed for this step.
6) Glutaryl-[acp] methyl ester => 3-Ketopimeloyl-[acp] methyl ester. Glutaryl-[acp] methyl ester + Malonyl-[acyl-carrier protein] <=> 3-Ketopimeloyl-[acp] methyl ester + CO2 + Acyl-carrier protein (R10119, EC 2.3.1.179). Catalysed by 3-oxoacyl-[acyl-carrier-protein] synthase II: Hprae_1253.
7) 3-Ketopimeloyl-[acp] methyl ester => 3-Hydroxypimeloyl-[acp] methyl ester. 3-Ketopimeloyl-[acp] methyl ester + NADPH + H+ <=> 3-Hydroxypimeloyl-[acp] methyl ester + NADP+ (R10120, EC 1.1.1.100). Catalysed by 3-oxoacyl-[acyl-carrier protein] reductase: Hprae_0778.
8) 3-Hydroxypimeloyl-[acp] methyl ester => Enoylpimeloyl-[acp] methyl ester. 3-Hydroxypimeloyl-[acp] methyl ester <=> Enoylpimeloyl-[acp] methyl ester + H2O (R10121, EC 4.2.1.59). Catalysed by 3-hydroxyacyl-[acyl-carrier-protein] dehydratase: Hprae_1944.
9) Enoylpimeloyl-[acp] methyl ester => Pimeloyl-[acyl-carrier protein] methyl ester. Reaction R10122. No gene is listed for this step.
10) Pimeloyl-[acyl-carrier protein] methyl ester => Pimeloyl-[acyl-carrier protein]. Reaction R09725. No gene is listed for this step.

[Further reactions]
Dethiobiotin => Biotin. Dethiobiotin + Sulfur donor + 2 S-Adenosyl-L-methionine + 2 e- + 2 H+ <=> Biotin + 2 L-Methionine + 2 5'-Deoxyadenosine (R01078, EC 2.8.1.6). Catalysed by biotin synthase: Hprae_0432.
Biotin => Biotinyl-5'-AMP. ATP + Biotin <=> Diphosphate + Biotinyl-5'-AMP (R01074, EC 6.3.4.15). Catalysed by BirA family transcriptional regulator, biotin operon repressor / biotin---[acetyl-CoA-carboxylase] ligase: Hprae_1725.
Biotinyl-5'-AMP => Holo-[carboxylase]. Biotinyl-5'-AMP + Apo-[carboxylase] <=> AMP + Holo-[carboxylase] (R05145, EC 6.3.4.15). Catalysed by BirA family transcriptional regulator, biotin operon repressor / biotin---[acetyl-CoA-carboxylase] ligase: Hprae_1725.

This pathway is Biotin metabolism - Halanaerobium praevalens.
KEGG pathway hpk00780
Class: Metabolism > Metabolism of cofactors and vitamins
